MapMan bin: Vesicle trafficking > endocytic trafficking > Retromer-mediated protein recycling > Retromer complex
Species: Solanum lycopersicum
Database: MapMan bin assignment (PLAZA 5.0)
Identifier: 22.4.2.1
Parent bin: Vesicle trafficking > endocytic trafficking > Retromer-mediated protein recycling
Child terms with annotated genes: Vesicle trafficking > endocytic trafficking > Retromer-mediated protein recycling > Retromer complex > component VPS35 (3); Vesicle trafficking > endocytic trafficking > Retromer-mediated protein recycling > Retromer complex > component VPS29 (1); Vesicle trafficking > endocytic trafficking > Retromer-mediated protein recycling > Retromer complex > component VPS26 (1); Vesicle trafficking > endocytic trafficking > Retromer-mediated protein recycling > Retromer complex > component VPS26c (1)

Vesicle trafficking > endocytic trafficking > Retromer-mediated protein recycling > Retromer complex > component VPS35 (3):
- LOC101249253 (vacuolar protein sorting-associated protein 35B)
- LOC101265987 (vacuolar protein sorting-associated protein 35A)
- LOC101243768 (vacuolar protein sorting-associated protein 35A-like)

Vesicle trafficking > endocytic trafficking > Retromer-mediated protein recycling > Retromer complex > component VPS29 (1):
LOC101249720

Vesicle trafficking > endocytic trafficking > Retromer-mediated protein recycling > Retromer complex > component VPS26 (1):
- LOC101247715 (vacuolar protein sorting-associated protein 26A)

Vesicle trafficking > endocytic trafficking > Retromer-mediated protein recycling > Retromer complex > component VPS26c (1):
LOC101247599
